Organism: Grimontia indica. Proteins placed by automatic annotation (unreviewed entries).

Sub-pathway: glutaryl-CoA from L-lysine
Step 6 of 6: dihydrolipoyllysine-residue succinyltransferase (EC 2.3.1.61). Genes: D515_02120 (R1GS52)
  N(6)-[(R)-dihydrolipoyl]-L-lysyl-[protein] + succinyl-CoA = N(6)-[(R)-S(8)-succinyldihydrolipoyl]-L-lysyl-[protein] + CoA [RHEA:15213]

Pathway: L-lysine degradation via saccharopine pathway (amino-acid degradation) in Grimontia indica.
